# Protein biosynthesis > organelle machinery > mitochondrial ribosome > large ribosomal subunit proteome > component mtRPL23

Organism: Zoysia japonica ssp. nagirizaki
Source: MapMan bin assignment (PLAZA 5.0)

Genes assigned to this bin (1):
- Zjn_sc00010.1.g00380.1.sm.mkhc

Identifier: 17.7.1.1.22
Parent bin: Protein biosynthesis > organelle machinery > mitochondrial ribosome > large ribosomal subunit proteome
